Na+-translocating Fd:NADH oxidoreductase in Flammeovirga MY04

Genome GCF_001682195.2 (Bacteroidota); 6 of 6 orthologous groups present.

- RnfA, Na+-translocating ferredoxin:NAD+ oxidoreductase RNF, RnfA subunit (COG4657; EC 7.2.1.2): MY04_RS24640 (WP_066215274.1, 192 aa)
- RnfB, Na+-translocating ferredoxin:NAD+ oxidoreductase RNF, RnfB subunit (COG2878; EC 7.2.1.2): MY04_RS24650 (WP_066215278.1, 286 aa)
- RnfC, Na+-translocating ferredoxin:NAD+ oxidoreductase  RNF, RnfC subunit (COG4656; EC 7.2.1.2): MY04_RS24620 (WP_066215266.1, 448 aa)
- RnfD, Na+-translocating ferredoxin:NAD+ oxidoreductase  RNF, RnfD subunit (COG4658; EC 7.2.1.2): MY04_RS24625 (WP_066215268.1, 338 aa)
- RnfE, Na+-translocating ferredoxin:NAD+ oxidoreductase  RNF, RnfE subunit (COG4660; EC 7.2.1.2): MY04_RS24635 (WP_066215272.1, 213 aa)
- RnfG, Na+-translocating ferredoxin:NAD+ oxidoreductase RNF, RnfG subunit (COG4659; EC 7.2.1.2): MY04_RS19380 (WP_066212424.1, 475 aa), MY04_RS24630 (WP_236941118.1, 201 aa)
